Pgriseofulvum (Penicillium-GEMs): Pentose and glucuronate interconversions
Organism: Penicillium griseofulvum
3 reactions and 3 genes.
The model file names no subsystems; reactions are grouped by the subsystem or pathway that their identifiers have in BiGG, VMH, KEGG or MetaCyc, so a group may be only a fragment of its pathway.

- NADP+ + D-arabitol ⇌ H+ + D-xylulose + NADPH in the CCO-CYTOSOL. no name RXN-7971, encoded by KXG49233.1 or KXG53636.1.
- NADH + H+ + aldehydo-D-galacturonate → aldehydo-L-galactonate + NAD+ in the CCO-CYTOSOL. no name ENZRXN-17738, encoded by KXG48788.1.
- NADP+ + D-arabitol ⇌ NADPH + D-ribulose + H+ in the CCO-CYTOSOL. no name RXN-7972, encoded by KXG53636.1.

Genes: KXG49233.1, KXG53636.1, KXG48788.1